Isopentenyl diphosphate biosynthesis via DXP pathway in Corynebacterium lipophiloflavum DSM 44291

Class: Isoprenoid biosynthesis. Proteins placed by automatic annotation (unreviewed entries).

Sub-pathway: isopentenyl diphosphate from 1-deoxy-D-xylulose 5-phosphate
Step 1 of 6: 1-deoxy-D-xylulose-5-phosphate reductoisomerase (EC 1.1.1.267). Genes: dxr (HMPREF0298_1345, C0XSC5)
  2-C-methyl-D-erythritol 4-phosphate + NADP(+) = 1-deoxy-D-xylulose 5-phosphate + NADPH + H(+) [RHEA:13717]
Step 2 of 6: 2-C-methyl-D-erythritol 4-phosphate cytidylyltransferase (EC 2.7.7.60). Genes: ispD (HMPREF0298_0248, C0XP78)
  2-C-methyl-D-erythritol 4-phosphate + CTP + H(+) = 4-CDP-2-C-methyl-D-erythritol + diphosphate [RHEA:13429]
Step 3 of 6: 4-(cytidine 5'-diphospho)-2-C-methyl-D-erythritol kinase (EC 2.7.1.148). Genes: ispE (HMPREF0298_0556, C0XQ36)
  4-CDP-2-C-methyl-D-erythritol + ATP = 4-CDP-2-C-methyl-D-erythritol 2-phosphate + ADP + H(+) [RHEA:18437]
Step 4 of 6: 2-C-methyl-D-erythritol 2,4-cyclodiphosphate synthase (EC 4.6.1.12). Genes: ispF (HMPREF0298_0249, C0XP79)
  4-CDP-2-C-methyl-D-erythritol 2-phosphate = 2-C-methyl-D-erythritol 2,4-cyclic diphosphate + CMP [RHEA:23864]
Step 5 of 6: (E)-4-hydroxy-3-methylbut-2-enyl-diphosphate synthase (flavodoxin) (EC 1.17.7.3). Genes: ispG (HMPREF0298_1347, C0XSC7)
  (2E)-4-hydroxy-3-methylbut-2-enyl diphosphate + oxidized [flavodoxin] + H2O + 2 H(+) = 2-C-methyl-D-erythritol 2,4-cyclic diphosphate + reduced [flavodoxin] [RHEA:43604]
Step 6 of 6: 4-hydroxy-3-methylbut-2-enyl diphosphate reductase (EC 1.17.7.4). Genes: ispH (HMPREF0298_0486, C0XPW6)
  isopentenyl diphosphate + 2 oxidized [2Fe-2S]-[ferredoxin] + H2O = (2E)-4-hydroxy-3-methylbut-2-enyl diphosphate + 2 reduced [2Fe-2S]-[ferredoxin] + 2 H(+) [RHEA:24488]
  dimethylallyl diphosphate + 2 oxidized [2Fe-2S]-[ferredoxin] + H2O = (2E)-4-hydroxy-3-methylbut-2-enyl diphosphate + 2 reduced [2Fe-2S]-[ferredoxin] + 2 H(+) [RHEA:24825]
